Glyoxylate and dicarboxylate metabolism in Schizosaccharomyces pombe
Subsystem of ecModel_batch (Yeast-Species-GEMs, ec_Schizosaccharomyces_pombe_GEM), a genome-scale metabolic model of Schizosaccharomyces pombe. It holds 37 reactions and 20 genes.

reaction | equation | compartment | EC | gene rule | PMID
citrate synthase, peroxisomal | acetyl-CoA + H2O + oxaloacetate → citrate + coenzyme A + H+ | peroxisome | 2.3.3.16 | CIT2 [YCR005C] | -
malate synthase | acetyl-CoA + glyoxylate + H2O → (S)-malate + coenzyme A + H+ | peroxisome | 2.3.3.9 | MLS1 [YNL117W] | -
catalase (No1) | 2 hydrogen peroxide [peroxisome] + 2.2222e-09 prot_P55306 [cytoplasm] → 2 H2O [peroxisome] + oxygen [peroxisome] | several | - | CTA1 [CATA_SCHPO] | -
glutamine synthetase (No1) | ammonium + ATP + L-glutamate + 3.9124e-05 prot_Q09179 → ADP + H+ + L-glutamine + phosphate | cytoplasm | - | GLN1 [GLNA_SCHPO] | -
pyruvate dehydrogenase (No1) | coenzyme A [mitochondrion] + NAD [mitochondrion] + pyruvate [mitochondrion] + 3.9739e-06 prot_O00087 [cytoplasm] + 3.9739e-06 prot_O59816 [cytoplasm] + 3.9739e-06 prot_O94709 [cytoplasm] + 3.9739e-06 prot_Q09171 [cytoplasm] + 3.9739e-06 prot_Q10489 [cytoplasm] → acetyl-CoA [mitochondrion] + carbon dioxide [mitochondrion] + NADH [mitochondrion] | several | - | PDB1 [ODPB_SCHPO] and PDA1 [ODPA_SCHPO] and LPD1 [DLDH_SCHPO] and PDX1 [ODPX_SCHPO] and LAT1 [ODP2_SCHPO] | -
acetyl-CoA C-acetyltransferase (No1) | 2 acetyl-CoA [mitochondrion] + 3.0864e-07 prot_Q9UQW6 [cytoplasm] → acetoacetyl-CoA [mitochondrion] + coenzyme A [mitochondrion] | several | - | ERG10 [THIL_SCHPO] | -
acetyl-CoA C-acetyltransferase (reversible) (No1) | acetoacetyl-CoA [mitochondrion] + coenzyme A [mitochondrion] + 2.7778e-07 prot_Q9UQW6 [cytoplasm] → 2 acetyl-CoA [mitochondrion] | several | - | ERG10 [THIL_SCHPO] | -
citrate synthase (No1) | acetyl-CoA [mitochondrion] + H2O [mitochondrion] + oxaloacetate [mitochondrion] + 2.4802e-05 prot_Q10306 [cytoplasm] → citrate [mitochondrion] + coenzyme A [mitochondrion] + H+ [mitochondrion] | several | - | CIT1 [CISY_SCHPO] | -
citrate to cis-aconitate(3-) | citrate → cis-aconitate + H2O | mitochondrion | 4.2.1.3 | ACO1 [YLR304C] | -
cis-aconitate(3-) to isocitrate | cis-aconitate + H2O → isocitrate | mitochondrion | 4.2.1.3 | ACO1 [YLR304C] | -
cis-aconitate(3-) to isocitrate (reversible) | isocitrate → cis-aconitate + H2O | mitochondrion | 4.2.1.3 | ACO1 [YLR304C] | -
citrate to cis-aconitate(3-) (reversible) | cis-aconitate + H2O → citrate | mitochondrion | 4.2.1.3 | ACO1 [YLR304C] | -
tetrahydrofolate aminomethyltransferase (No1) | 5,10-methenyl-THF [mitochondrion] + H2O [mitochondrion] + 3.0899e-07 prot_O00087 [cytoplasm] + 3.0899e-07 prot_O14110 [cytoplasm] + 3.0899e-07 prot_Q09785 [cytoplasm] + 3.0899e-07 prot_Q9HDV9 [cytoplasm] → 5-formyltetrahydrofolic acid [mitochondrion] + H+ [mitochondrion] | several | - | GCV3 [GCSH_SCHPO] and GCV1 [GCST_SCHPO] and LPD1 [DLDH_SCHPO] and GCV2 [GCSP_SCHPO] | -
citrate to cis-aconitate(3-), cytoplasmic | citrate → cis-aconitate + H2O | cytoplasm | 4.2.1.3 | ACO1 [YLR304C] | -
cis-aconitate(3-) to isocitrate | cis-aconitate + H2O → isocitrate | cytoplasm | 4.2.1.3 | ACO1 [YLR304C] | -
cis-aconitate(3-) to isocitrate (reversible) | isocitrate → cis-aconitate + H2O | cytoplasm | 4.2.1.3 | ACO1 [YLR304C] | -
citrate to cis-aconitate(3-), cytoplasmic (reversible) | cis-aconitate + H2O → citrate | cytoplasm | 4.2.1.3 | ACO1 [YLR304C] | -
glycine hydroxymethyltransferase | L-serine + THF → 5,10-methylenetetrahydrofolate + H2O + L-glycine | cytoplasm | 2.1.2.1 | SHM2 [YLR058C] | -
glycine hydroxymethyltransferase (reversible) | 5,10-methylenetetrahydrofolate + H2O + L-glycine → L-serine + THF | cytoplasm | 2.1.2.1 | SHM2 [YLR058C] | -
malate synthase | acetyl-CoA + glyoxylate + H2O → (S)-malate + coenzyme A + H+ | cytoplasm | 2.3.3.9 | MLS1 [YNL117W] | -
acetyl-CoA C-acetyltransferase (No1) | 2 acetyl-CoA + 3.0864e-07 prot_Q9UQW6 → acetoacetyl-CoA + coenzyme A | cytoplasm | - | ERG10 [THIL_SCHPO] | -
acetyl-CoA C-acetyltransferase (reversible) (No1) | acetoacetyl-CoA + coenzyme A + 2.7778e-07 prot_Q9UQW6 → 2 acetyl-CoA | cytoplasm | - | ERG10 [THIL_SCHPO] | -
glycine cleavage system (No1) | L-glycine [mitochondrion] + NAD [mitochondrion] + THF [mitochondrion] + 3.0899e-07 prot_O00087 [cytoplasm] + 3.0899e-07 prot_O14110 [cytoplasm] + 3.0899e-07 prot_Q09785 [cytoplasm] + 3.0899e-07 prot_Q9HDV9 [cytoplasm] → 5,10-methylenetetrahydrofolate [mitochondrion] + ammonium [mitochondrion] + carbon dioxide [mitochondrion] + NADH [mitochondrion] | several | - | GCV3 [GCSH_SCHPO] and GCV1 [GCST_SCHPO] and LPD1 [DLDH_SCHPO] and GCV2 [GCSP_SCHPO] | -
glycine hydroxymethyltransferase (reversible) (No1) | 5,10-methylenetetrahydrofolate [mitochondrion] + H2O [mitochondrion] + L-glycine [mitochondrion] + 1.7581e-05 prot_O13972 [cytoplasm] → L-serine [mitochondrion] + THF [mitochondrion] | several | - | SHM1 [GLYD_SCHPO] | -
glycine hydroxymethyltransferase (No1) | L-serine [mitochondrion] + THF [mitochondrion] + 1.8519e-05 prot_O13972 [cytoplasm] → 5,10-methylenetetrahydrofolate [mitochondrion] + H2O [mitochondrion] + L-glycine [mitochondrion] | several | - | SHM1 [GLYD_SCHPO] | -
glycine-cleavage complex (lipoamide) (No1) | H+ [mitochondrion] + L-glycine [mitochondrion] + lipoamide [mitochondrion] + 4.2801e-07 prot_O00087 [cytoplasm] + 4.2801e-07 prot_O14110 [cytoplasm] + 4.2801e-07 prot_Q09785 [cytoplasm] + 4.2801e-07 prot_Q9HDV9 [cytoplasm] → carbon dioxide [mitochondrion] + S(8)-aminomethyldihydrolipoamide [mitochondrion] | several | - | GCV3 [GCSH_SCHPO] and GCV1 [GCST_SCHPO] and LPD1 [DLDH_SCHPO] and GCV2 [GCSP_SCHPO] | -
glycine-cleavage system (lipoamide) (No1) | S(8)-aminomethyldihydrolipoamide [mitochondrion] + THF [mitochondrion] + 3.0899e-07 prot_O00087 [cytoplasm] + 3.0899e-07 prot_O14110 [cytoplasm] + 3.0899e-07 prot_Q09785 [cytoplasm] + 3.0899e-07 prot_Q9HDV9 [cytoplasm] → 5,10-methylenetetrahydrofolate [mitochondrion] + ammonium [mitochondrion] + dihydrolipoamide [mitochondrion] | several | - | GCV3 [GCSH_SCHPO] and GCV1 [GCST_SCHPO] and LPD1 [DLDH_SCHPO] and GCV2 [GCSP_SCHPO] | -
glycine-cleavage complex (lipoamide) (arm) | dihydrolipoamide + NAD → pmet_r_0505 | mitochondrion | - | (GCV3 [GCSH_SCHPO] and GCV1 [GCST_SCHPO] and LPD1 [DLDH_SCHPO] and GCV2 [GCSP_SCHPO]) or (KGD2 [ODO2_SCHPO] and LPD1 [DLDH_SCHPO] and KGD1 [ODO1_SCHPO]) | -
glycine-cleavage complex (lipoamide) (No1) | 3.0899e-07 prot_O00087 [cytoplasm] + 3.0899e-07 prot_O14110 [cytoplasm] + 3.0899e-07 prot_Q09785 [cytoplasm] + 3.0899e-07 prot_Q9HDV9 [cytoplasm] + pmet_r_0505 [mitochondrion] → H+ [mitochondrion] + lipoamide [mitochondrion] + NADH [mitochondrion] | several | - | GCV3 [GCSH_SCHPO] and GCV1 [GCST_SCHPO] and LPD1 [DLDH_SCHPO] and GCV2 [GCSP_SCHPO] | -
oxoglutarate dehydrogenase (lipoamide) (No1) | 2-oxoglutarate [mitochondrion] + H+ [mitochondrion] + lipoamide [mitochondrion] + 4.2801e-07 prot_O00087 [cytoplasm] + 4.2801e-07 prot_O74378 [cytoplasm] + 4.2801e-07 prot_O94681 [cytoplasm] → carbon dioxide [mitochondrion] + S(8)-succinyldihydrolipoamide [mitochondrion] | several | - | KGD2 [ODO2_SCHPO] and LPD1 [DLDH_SCHPO] and KGD1 [ODO1_SCHPO] | -
oxoglutarate dehydrogenase (dihydrolipoamide S-succinyltransferase) (No1) | coenzyme A [mitochondrion] + S(8)-succinyldihydrolipoamide [mitochondrion] + 3.0899e-07 prot_O00087 [cytoplasm] + 3.0899e-07 prot_O74378 [cytoplasm] + 3.0899e-07 prot_O94681 [cytoplasm] → dihydrolipoamide [mitochondrion] + succinyl-CoA [mitochondrion] | several | - | KGD2 [ODO2_SCHPO] and LPD1 [DLDH_SCHPO] and KGD1 [ODO1_SCHPO] | -
glycine-cleavage complex (lipoamide) (No2) | 3.0899e-07 prot_O00087 [cytoplasm] + pmet_r_0505 [mitochondrion] + 3.0899e-07 prot_O74378 [cytoplasm] + 3.0899e-07 prot_O94681 [cytoplasm] → H+ [mitochondrion] + lipoamide [mitochondrion] + NADH [mitochondrion] | several | - | KGD2 [ODO2_SCHPO] and LPD1 [DLDH_SCHPO] and KGD1 [ODO1_SCHPO] | -
glycine-cleavage complex (lipoylprotein) (No1) | H+ [mitochondrion] + L-glycine [mitochondrion] + lipoylprotein [mitochondrion] + 3.0899e-07 prot_O00087 [cytoplasm] + 3.0899e-07 prot_O14110 [cytoplasm] + 3.0899e-07 prot_Q09785 [cytoplasm] + 3.0899e-07 prot_Q9HDV9 [cytoplasm] → carbon dioxide [mitochondrion] + S(8)-aminomethyldihydrolipoylprotein [mitochondrion] | several | - | GCV3 [GCSH_SCHPO] and GCV1 [GCST_SCHPO] and LPD1 [DLDH_SCHPO] and GCV2 [GCSP_SCHPO] | -
glycine-cleavage complex (lipoylprotein) (No1) | S(8)-aminomethyldihydrolipoylprotein [mitochondrion] + THF [mitochondrion] + 3.0899e-07 prot_O00087 [cytoplasm] + 3.0899e-07 prot_O14110 [cytoplasm] + 3.0899e-07 prot_Q09785 [cytoplasm] + 3.0899e-07 prot_Q9HDV9 [cytoplasm] → 5,10-methylenetetrahydrofolate [mitochondrion] + ammonium [mitochondrion] + dihydrolipoylprotein [mitochondrion] | several | - | GCV3 [GCSH_SCHPO] and GCV1 [GCST_SCHPO] and LPD1 [DLDH_SCHPO] and GCV2 [GCSP_SCHPO] | -
glycine-cleavage complex (lipoylprotein) (No1) | dihydrolipoylprotein [mitochondrion] + NAD [mitochondrion] + 3.0899e-07 prot_O00087 [cytoplasm] + 3.0899e-07 prot_O14110 [cytoplasm] + 3.0899e-07 prot_Q09785 [cytoplasm] + 3.0899e-07 prot_Q9HDV9 [cytoplasm] → H+ [mitochondrion] + lipoylprotein [mitochondrion] + NADH [mitochondrion] | several | - | GCV3 [GCSH_SCHPO] and GCV1 [GCST_SCHPO] and LPD1 [DLDH_SCHPO] and GCV2 [GCSP_SCHPO] | -
malate dehydrogenase (No1) | (S)-malate [mitochondrion] + NAD [mitochondrion] + 1.5432e-05 prot_Q9Y7R8 [cytoplasm] → H+ [mitochondrion] + NADH [mitochondrion] + oxaloacetate [mitochondrion] | several | - | MDH1 [MDHM_SCHPO] | -
malate dehydrogenase (reversible) (No1) | H+ [mitochondrion] + NADH [mitochondrion] + oxaloacetate [mitochondrion] + 6.101e-08 prot_Q9Y7R8 [cytoplasm] → (S)-malate [mitochondrion] + NAD [mitochondrion] | several | - | MDH1 [MDHM_SCHPO] | -

Genes: ACO1, CIT2, SHM2, MLS1, ERG10, CTA1, CIT1, GLN1, GCV3, GCV1, LPD1, GCV2, SHM1, KGD2, KGD1, MDH1, PDB1, PDA1, PDX1, LAT1